Organism: Arabidopsis thaliana
Source: MapMan bin assignment (Mercator4 X4, Ensembl Plants 39)

Genes assigned to this bin (2):
- DHS2 (3-deoxy-d-arabino-heptulosonate 7-phosphate synthase)
- AT1G22410 (Class-II DAHP synthetase family protein)

MapMan bin: Amino acid metabolism > biosynthesis > shikimate family > shikimate pathway > 3-deoxy-D-arabino-heptulosonate 7-phosphate (DAHP) synthase
Identifier: 4.1.5.1.1
Parent bin: Amino acid metabolism > biosynthesis > shikimate family > shikimate pathway
